ORGLA06G0019100 targets (part 4 of 8)
Oryza glaberrima, PlantRegMap

Genes with the motif in their promoter, continued:
ORGLA07G0152900, EPlOGLG00000007973, ORGLA08G0081100, EPlOGLG00000023427, ORGLA08G0222400, EPlOGLG00000021134, EPlOGLG00000011891, ORGLA08G0040700, EPlOGLG00000012442, ORGLA08G0067400, EPlOGLG00000009582, EPlOGLG00000029570, ORGLA05G0036300, ORGLA03G0111700, EPlOGLG00000037992, EPlOGLG00000029439, ORGLA11G0002200, EPlOGLG00000016134, ORGLA06G0248600, EPlOGLG00000019135, ORGLA02G0265200, ORGLA07G0108000, ORGLA12G0017700, EPlOGLG00000031371, ORGLA07G0024000,
ORGLA06G0028700, ORGLA08G0041300, EPlOGLG00000026314, EPlOGLG00000031353, EPlOGLG00000010127, ORGLA04G0156200, EPlOGLG00000009250, ORGLA09G0135900, EPlOGLG00000039207, EPlOGLG00000015850, EPlOGLG00000019213, EPlOGLG00000030073, ORGLA08G0181100, EPlOGLG00000023435, ORGLA05G0204300, EPlOGLG00000001266, EPlOGLG00000033703, EPlOGLG00000005554, EPlOGLG00000029187, EPlOGLG00000038914, ORGLA09G0003700, ORGLA06G0108500, EPlOGLG00000031587, ORGLA03G0197800, ORGLA11G0198800,
EPlOGLG00000013872, EPlOGLG00000018840, ORGLA12G0031100, ORGLA04G0124000, EPlOGLG00000041007, ORGLA03G0362000, EPlOGLG00000023237, ORGLA02G0310600, EPlOGLG00000031551, EPlOGLG00000019661, EPlOGLG00000002483, ORGLA06G0253100, ORGLA11G0221100, ORGLA02G0247500, EPlOGLG00000009634, ORGLA01G0232500, ORGLA03G0293700, EPlOGLG00000030960, ORGLA04G0035000, ORGLA01G0208600, ORGLA06G0135200, EPlOGLG00000035453, ORGLA01G0354500, EPlOGLG00000040995, ORGLA01G0033000,
EPlOGLG00000022680, ORGLA12G0155300, ORGLA03G0191400, ORGLA02G0185900, EPlOGLG00000007394, ORGLA08G0114000, ORGLA03G0177000, ORGLA02G0075200, EPlOGLG00000006844, ORGLA12G0044000, EPlOGLG00000001679, EPlOGLG00000001181, EPlOGLG00000009183, ORGLA09G0047400, EPlOGLG00000040946, ORGLA07G0215000, ORGLA02G0282600, ORGLA08G0060900, ORGLA05G0235400, EPlOGLG00000013822, EPlOGLG00000000975, ORGLA07G0173100, ORGLA01G0003400, ORGLA04G0261600, ORGLA07G0096900,
ORGLA03G0254300, ORGLA08G0070900, ORGLA01G0354800, ORGLA03G0109300, ORGLA01G0246100, ORGLA01G0384100, EPlOGLG00000027344, ORGLA12G0006500, ORGLA04G0068500, ORGLA07G0084900, EPlOGLG00000014284, ORGLA04G0024100, ORGLA01G0390900, ORGLA05G0216200, ORGLA08G0113000, ORGLA04G0081400, ORGLA08G0209500, ORGLA02G0134700, ORGLA01G0390700, ORGLA12G0088700, ORGLA12G0152700, ORGLA03G0377400, ORGLA04G0117400, ORGLA06G0109100, ORGLA01G0374500,
ORGLA05G0148400, EPlOGLG00000021347, ORGLA03G0130800, EPlOGLG00000005756, EPlOGLG00000020161, ORGLA05G0085700, ORGLA07G0119100, EPlOGLG00000040639, EPlOGLG00000031846, ORGLA10G0046900, ORGLA05G0091000, EPlOGLG00000033664, ORGLA04G0196500, ORGLA12G0206600, EPlOGLG00000000745, EPlOGLG00000002303, ORGLA04G0245200, ORGLA01G0219700, EPlOGLG00000001570, EPlOGLG00000011549, ORGLA03G0052600, ORGLA10G0101900, ORGLA04G0001000, ORGLA12G0157500, ORGLA02G0313000,
ORGLA03G0346600, ORGLA01G0025000, EPlOGLG00000040020, EPlOGLG00000001496, ORGLA03G0129600, ORGLA08G0002200, EPlOGLG00000018803, ORGLA10G0089600, ORGLA05G0046000, ORGLA01G0394500, EPlOGLG00000014139, EPlOGLG00000040527, ORGLA01G0201500, ORGLA11G0052000, ORGLA12G0158500, ORGLA01G0129700, ORGLA06G0288200, ORGLA11G0030700, EPlOGLG00000016664, ORGLA01G0290700, ORGLA12G0037000, EPlOGLG00000026164, ORGLA01G0182200, ORGLA07G0214300, ORGLA11G0068300,
EPlOGLG00000030540, EPlOGLG00000001578, EPlOGLG00000000064, ORGLA02G0075100, EPlOGLG00000031598, EPlOGLG00000002494, EPlOGLG00000001969, ORGLA02G0251700, EPlOGLG00000018622, ORGLA07G0200700, ORGLA02G0048800, ORGLA04G0126200, EPlOGLG00000000780, ORGLA01G0174900, EPlOGLG00000020130, ORGLA03G0342000, EPlOGLG00000031589, EPlOGLG00000018929, EPlOGLG00000024476, EPlOGLG00000008852, ORGLA02G0071900, EPlOGLG00000040424, ORGLA06G0208600, EPlOGLG00000041109, ORGLA03G0019100,
ORGLA04G0086400, EPlOGLG00000036566, ORGLA06G0127700, ORGLA11G0095600, EPlOGLG00000031713, ORGLA05G0229400, EPlOGLG00000032518, EPlOGLG00000040940, ORGLA07G0091300, ORGLA09G0094600, ORGLA07G0075400, ORGLA01G0160700, ORGLA03G0124000, ORGLA01G0148300, ORGLA05G0127400, ORGLA02G0160600, EPlOGLG00000038469, EPlOGLG00000009837, ORGLA08G0229300, EPlOGLG00000018520, ORGLA02G0246600, EPlOGLG00000026066, ORGLA08G0060000, EPlOGLG00000003883, ORGLA06G0114700,
ORGLA03G0166500, EPlOGLG00000000728, ORGLA01G0409200, ORGLA07G0005900, ORGLA03G0256700, ORGLA10G0075500, ORGLA01G0324200, ORGLA06G0006200, ORGLA01G0330800, ORGLA02G0344100, ORGLA06G0221700, EPlOGLG00000022812, ORGLA06G0243900, ORGLA01G0048300, ORGLA12G0165700, ORGLA01G0391000, ORGLA06G0255000, EPlOGLG00000020652, EPlOGLG00000009030, EPlOGLG00000002521, EPlOGLG00000012726, ORGLA09G0144500, ORGLA03G0200600, EPlOGLG00000038059, EPlOGLG00000008032,
EPlOGLG00000008745, EPlOGLG00000015094, ORGLA10G0149700, ORGLA11G0139200, ORGLA02G0347900, EPlOGLG00000022399, ORGLA02G0158400, EPlOGLG00000039691, ORGLA07G0042400, EPlOGLG00000031360, EPlOGLG00000032238, EPlOGLG00000023864, EPlOGLG00000018862, ORGLA03G0115400, ORGLA11G0204100, ORGLA01G0313500, EPlOGLG00000003774, EPlOGLG00000034496, ORGLA09G0163500, EPlOGLG00000001903, EPlOGLG00000001529, ORGLA09G0081800, EPlOGLG00000006591, EPlOGLG00000015715, EPlOGLG00000033075,
EPlOGLG00000031346, ORGLA09G0090300, ORGLA12G0087800, EPlOGLG00000001632, ORGLA11G0138200, EPlOGLG00000036466, ORGLA10G0094600, ORGLA05G0016900, ORGLA05G0121700, ORGLA10G0112500, EPlOGLG00000028833, EPlOGLG00000022643, EPlOGLG00000031967, EPlOGLG00000026508, ORGLA12G0121100, ORGLA03G0391800, ORGLA11G0150900, EPlOGLG00000017040, EPlOGLG00000020773, EPlOGLG00000015211, EPlOGLG00000029848, ORGLA11G0116200, EPlOGLG00000027663, ORGLA12G0183500, EPlOGLG00000019090,
ORGLA04G0132300, EPlOGLG00000019949, ORGLA09G0163600, ORGLA11G0075600, EPlOGLG00000020361, ORGLA07G0076600, EPlOGLG00000031608, EPlOGLG00000034305, ORGLA06G0091300, EPlOGLG00000003828, ORGLA03G0194300, ORGLA05G0009300, EPlOGLG00000038094, ORGLA02G0179400, EPlOGLG00000010130, EPlOGLG00000007346, ORGLA08G0029000, ORGLA05G0130300, ORGLA02G0240800, ORGLA08G0015100, ORGLA05G0160300, EPlOGLG00000010597, ORGLA12G0055400, ORGLA03G0352000, EPlOGLG00000001663,
ORGLA01G0339200, ORGLA02G0009300, ORGLA01G0264100, ORGLA06G0289300, ORGLA10G0057100, EPlOGLG00000033857, ORGLA04G0224400, EPlOGLG00000007979, ORGLA08G0216400, ORGLA07G0137700, EPlOGLG00000037227, ORGLA05G0008700, ORGLA07G0107000, ORGLA01G0045900, EPlOGLG00000021863, ORGLA10G0025100, EPlOGLG00000029408, ORGLA01G0248400, EPlOGLG00000002119, ORGLA03G0113500, ORGLA08G0063300, ORGLA12G0176200, EPlOGLG00000001835, EPlOGLG00000033480, ORGLA04G0075800,
EPlOGLG00000004567, ORGLA02G0292400, EPlOGLG00000031445, ORGLA02G0354000, ORGLA05G0112500, EPlOGLG00000024536, ORGLA04G0224000, EPlOGLG00000020597, EPlOGLG00000019131, ORGLA10G0063500, EPlOGLG00000001242, EPlOGLG00000030301, EPlOGLG00000027859, EPlOGLG00000041077, EPlOGLG00000037357, ORGLA03G0161300, ORGLA01G0396100, ORGLA09G0022500, ORGLA04G0270600, ORGLA04G0085900, ORGLA06G0198200, ORGLA02G0119800, ORGLA10G0047200, ORGLA06G0187000, EPlOGLG00000018935,
EPlOGLG00000008345, ORGLA10G0078100, ndhC, EPlOGLG00000002625, ORGLA04G0247600, ORGLA05G0110400, ORGLA09G0033900, EPlOGLG00000038762, ORGLA04G0075000, ORGLA08G0117300, ORGLA11G0030100, EPlOGLG00000017287, ORGLA02G0230400, EPlOGLG00000034472, ORGLA08G0003200, ORGLA03G0343400, EPlOGLG00000024986, EPlOGLG00000000009, EPlOGLG00000029530, ORGLA02G0302400, EPlOGLG00000031395, EPlOGLG00000032736, EPlOGLG00000025459, ORGLA03G0199400, ORGLA11G0034600,
EPlOGLG00000011355, ORGLA04G0184800, ORGLA11G0072100, ORGLA04G0245100, EPlOGLG00000002321, ORGLA09G0074400, ORGLA11G0035400, ORGLA07G0266300, ORGLA05G0174400, ORGLA07G0068900, ORGLA02G0328500, ORGLA02G0002900, ORGLA07G0040200, EPlOGLG00000019672, ORGLA03G0408600, EPlOGLG00000003486, ORGLA04G0216000, EPlOGLG00000019744, ORGLA01G0362000, ORGLA05G0234200, EPlOGLG00000004539, ORGLA07G0005700, EPlOGLG00000041018, ORGLA03G0099700, ORGLA11G0069800,
EPlOGLG00000023935, ORGLA05G0222700, ORGLA01G0340500, EPlOGLG00000035531, ORGLA01G0242000, ORGLA10G0027800, ORGLA07G0069000, EPlOGLG00000019666, ORGLA06G0276200, EPlOGLG00000005433, ORGLA12G0178000, EPlOGLG00000020448, ORGLA11G0201700, EPlOGLG00000022878, ORGLA08G0069500, ORGLA01G0407400, EPlOGLG00000034150, EPlOGLG00000003844, ORGLA10G0101600, EPlOGLG00000019086, ORGLA01G0377200, psbB, EPlOGLG00000034089, EPlOGLG00000026124, ORGLA07G0116600,
EPlOGLG00000033333, EPlOGLG00000031564, EPlOGLG00000001655, ORGLA07G0184800, ORGLA06G0059500, EPlOGLG00000011495, EPlOGLG00000035069, ORGLA08G0037100, EPlOGLG00000003934, ORGLA10G0091200, ORGLA01G0204900, ORGLA05G0196800, EPlOGLG00000021087, ORGLA05G0003500, ORGLA01G0062000, EPlOGLG00000006409, EPlOGLG00000006281, ORGLA06G0037100, EPlOGLG00000003059, EPlOGLG00000018309, EPlOGLG00000003819, ORGLA02G0121000, EPlOGLG00000008574, EPlOGLG00000018455, EPlOGLG00000003096,
EPlOGLG00000038972, ORGLA10G0045000, ORGLA09G0008700, EPlOGLG00000005906, ORGLA05G0131900, ORGLA02G0244900, ORGLA06G0272600, ORGLA02G0062400, ORGLA04G0142500, ORGLA04G0268900, ORGLA02G0219500, ORGLA05G0035800, EPlOGLG00000000145, ORGLA02G0327200, EPlOGLG00000040898, ORGLA05G0168300, ORGLA05G0024100, EPlOGLG00000036974, ORGLA04G0015300, EPlOGLG00000031939, EPlOGLG00000012848, ORGLA04G0038300, EPlOGLG00000019742, EPlOGLG00000016873, ORGLA12G0066500,
ORGLA09G0025900, ORGLA03G0370200, ORGLA08G0184400, ORGLA06G0117800, ORGLA06G0248200, ORGLA09G0122900, EPlOGLG00000019177, EPlOGLG00000005539, ORGLA03G0343200, ORGLA07G0075000, EPlOGLG00000001961, EPlOGLG00000001982, ORGLA09G0165300, ORGLA01G0224500, ORGLA03G0094200, EPlOGLG00000017529, ORGLA03G0072500, ORGLA02G0319600, ORGLA04G0198100, EPlOGLG00000041190, ORGLA12G0048500, ORGLA06G0142200, ORGLA02G0233400, EPlOGLG00000039417, EPlOGLG00000017224,
ORGLA01G0392300, ORGLA03G0253700, ORGLA08G0031400, ORGLA11G0093400, ORGLA11G0122200, EPlOGLG00000026117, EPlOGLG00000007910, ORGLA10G0160600, EPlOGLG00000005259, ORGLA04G0211100, EPlOGLG00000001425, ORGLA09G0012700, EPlOGLG00000013401, EPlOGLG00000034141, ORGLA06G0110500, ORGLA12G0077400, EPlOGLG00000018945, ORGLA11G0171000, ORGLA02G0281200, EPlOGLG00000020020, EPlOGLG00000018064, EPlOGLG00000032665, EPlOGLG00000004798, EPlOGLG00000024496, ORGLA06G0292800,
ORGLA08G0177200, ORGLA12G0162900, ORGLA06G0077500, EPlOGLG00000039639, ORGLA04G0177000, ORGLA07G0173700, ORGLA06G0142900, EPlOGLG00000005352, ORGLA07G0104200, EPlOGLG00000024058, ORGLA03G0026300, EPlOGLG00000020333, ORGLA01G0271300, EPlOGLG00000009893, ORGLA01G0088500, EPlOGLG00000036147, ORGLA04G0221500, EPlOGLG00000013202, ORGLA06G0138200, EPlOGLG00000001205, ORGLA01G0194200, ORGLA10G0121900, EPlOGLG00000012639, ORGLA01G0369600, ORGLA05G0101400,
ORGLA07G0234300, EPlOGLG00000024823, ORGLA02G0143200, ORGLA01G0245900, EPlOGLG00000028373, ORGLA02G0181100, EPlOGLG00000039373, ORGLA03G0371900, EPlOGLG00000024950, ORGLA12G0115600, ORGLA07G0059600, EPlOGLG00000016844, ORGLA09G0059200, ORGLA07G0178400, EPlOGLG00000001857, EPlOGLG00000009229, ORGLA11G0155700, EPlOGLG00000006162, ORGLA11G0076700, EPlOGLG00000041180, EPlOGLG00000011814, ORGLA07G0193900, ORGLA03G0238000, ORGLA06G0142000, ORGLA10G0076700,
ORGLA03G0104500, ORGLA07G0246200, EPlOGLG00000040207, EPlOGLG00000001673, EPlOGLG00000015042, ORGLA10G0019600, ORGLA02G0072300, ORGLA06G0152200, ORGLA06G0111900, EPlOGLG00000004009, EPlOGLG00000010746, EPlOGLG00000006903, EPlOGLG00000019704, EPlOGLG00000010177, ORGLA07G0059400, EPlOGLG00000030042, EPlOGLG00000028678, ORGLA11G0132500, ORGLA01G0360300, ORGLA02G0253700, ORGLA04G0162700, EPlOGLG00000015767, EPlOGLG00000041027, EPlOGLG00000039729, ORGLA04G0123500,
ORGLA10G0113400, ORGLA03G0359700, EPlOGLG00000030591, ORGLA03G0251300, ORGLA04G0252200, ORGLA05G0074900, ORGLA06G0196600, ORGLA10G0145800, ORGLA06G0111000, EPlOGLG00000031704, ORGLA11G0049700, ORGLA01G0183800, EPlOGLG00000025867, ORGLA10G0087200, EPlOGLG00000012890, ORGLA04G0011900, EPlOGLG00000017800, ORGLA03G0409000, EPlOGLG00000002208, ORGLA06G0204800, ORGLA02G0131400, EPlOGLG00000034403, EPlOGLG00000021862, EPlOGLG00000002169, EPlOGLG00000013169,
ORGLA04G0229900, EPlOGLG00000013668, ORGLA07G0177000, EPlOGLG00000041153, ORGLA01G0346100, ORGLA09G0133800, EPlOGLG00000040723, EPlOGLG00000007971, ORGLA03G0362100, ORGLA03G0152600, EPlOGLG00000008405, ORGLA07G0261000, EPlOGLG00000039565, ORGLA11G0136000, EPlOGLG00000016710, EPlOGLG00000018054, ORGLA05G0174600, EPlOGLG00000011837, EPlOGLG00000041072, ORGLA11G0128400, EPlOGLG00000034326, ORGLA06G0006800, ORGLA01G0063600, ORGLA02G0258100, ORGLA11G0098600,
EPlOGLG00000032293, ORGLA01G0111400, ORGLA01G0140400, EPlOGLG00000009158, ORGLA02G0213500, ORGLA01G0143300, ORGLA07G0107600, cemA, EPlOGLG00000006410, EPlOGLG00000031652, EPlOGLG00000018091, ORGLA04G0118500, EPlOGLG00000011375, ORGLA03G0079100, ORGLA01G0407700, ORGLA03G0376700, EPlOGLG00000030244, EPlOGLG00000001090, ORGLA02G0139000, EPlOGLG00000031607, EPlOGLG00000018416, ORGLA01G0151400, ORGLA10G0140300, EPlOGLG00000029740, ORGLA05G0043200,
ORGLA01G0364300, ORGLA05G0142400, ORGLA03G0060900, ORGLA07G0257500, EPlOGLG00000038862, EPlOGLG00000034419, EPlOGLG00000028271, EPlOGLG00000025468, ORGLA01G0059800, ORGLA02G0214500, EPlOGLG00000031922, EPlOGLG00000013909, ORGLA05G0114800, EPlOGLG00000028396, EPlOGLG00000035328, EPlOGLG00000027043, ORGLA03G0246200, EPlOGLG00000019546, EPlOGLG00000003974, ORGLA03G0367700, ORGLA09G0104500, EPlOGLG00000007780, ORGLA04G0137400, ORGLA03G0098300, ORGLA04G0059500,
ORGLA03G0197000, ORGLA07G0092900, ORGLA08G0148400, ORGLA02G0001600, ORGLA06G0057700, ORGLA01G0259100, ORGLA06G0158400, EPlOGLG00000023580, ORGLA11G0084100, ORGLA09G0023500, ORGLA12G0072100, ORGLA03G0284500, EPlOGLG00000000893, ORGLA06G0237300, ORGLA08G0188500, EPlOGLG00000033885, ORGLA06G0156500, ORGLA10G0030300, ORGLA02G0136400, ORGLA12G0103900, EPlOGLG00000001917, ORGLA03G0411800, ORGLA03G0031700, ORGLA01G0143400, ORGLA04G0240800,
EPlOGLG00000031497, EPlOGLG00000031498, ORGLA01G0129900, ORGLA12G0010000, ORGLA12G0068100, ORGLA07G0152300, ORGLA12G0083200, EPlOGLG00000004465, EPlOGLG00000004456, EPlOGLG00000018735, EPlOGLG00000034126, ORGLA05G0209600, ORGLA11G0145400, ORGLA12G0134200, EPlOGLG00000005924, EPlOGLG00000022485, ORGLA09G0182600, EPlOGLG00000026196, ORGLA05G0042900, ORGLA09G0060200, ORGLA10G0002400, ORGLA02G0320100, ORGLA12G0073900, ORGLA04G0003200, EPlOGLG00000015769,
ORGLA07G0012200, EPlOGLG00000033072, EPlOGLG00000003296, ORGLA04G0024200, EPlOGLG00000041096, ORGLA08G0134400, ORGLA07G0060900, EPlOGLG00000006577, ORGLA10G0118000, EPlOGLG00000013150, ORGLA07G0163600, ORGLA12G0196500, ORGLA01G0259900, ORGLA02G0172900, ORGLA05G0213100, ORGLA04G0010000, ORGLA03G0318500, ORGLA01G0324300, ORGLA11G0082200, ORGLA02G0309100, EPlOGLG00000027830, ORGLA08G0193700, EPlOGLG00000014332, ORGLA01G0300400, EPlOGLG00000014784,
ORGLA06G0048300, ORGLA08G0125400, EPlOGLG00000030797, ORGLA03G0146800, EPlOGLG00000007303, ORGLA06G0237800, ORGLA06G0270500, EPlOGLG00000018599, ORGLA05G0233100, ORGLA09G0172200, EPlOGLG00000014732, EPlOGLG00000031285, EPlOGLG00000021696, EPlOGLG00000001251, EPlOGLG00000012205, ORGLA02G0151500, ORGLA01G0398300, ORGLA06G0054000, ORGLA01G0316100, ORGLA10G0083900, ORGLA07G0020600, ORGLA08G0040800, ORGLA02G0215800, ORGLA02G0334600, ORGLA05G0193100,
EPlOGLG00000010950, ORGLA08G0137000, EPlOGLG00000018940, EPlOGLG00000011092, EPlOGLG00000033115, EPlOGLG00000011667, ORGLA03G0150400, EPlOGLG00000036311, EPlOGLG00000002561, EPlOGLG00000024274, EPlOGLG00000001165, EPlOGLG00000015505, EPlOGLG00000027044, ORGLA03G0026500, EPlOGLG00000007136, ORGLA08G0084000, ORGLA12G0064900, rpoC2, ORGLA05G0036600, EPlOGLG00000019859, EPlOGLG00000040988, ORGLA05G0064000, ORGLA10G0083000, ORGLA01G0377300, ORGLA03G0355800,
ORGLA04G0258000, EPlOGLG00000032241, EPlOGLG00000040349, EPlOGLG00000001347, ORGLA07G0160400, EPlOGLG00000038560, ORGLA04G0261700, EPlOGLG00000031372, ORGLA06G0256300, EPlOGLG00000000828, ORGLA11G0110200, EPlOGLG00000018522, ORGLA06G0211400, EPlOGLG00000019723, ORGLA07G0249900, ORGLA08G0055800, EPlOGLG00000008355, EPlOGLG00000002315, ORGLA04G0156300, EPlOGLG00000017163, EPlOGLG00000034067, ORGLA01G0287800, ORGLA01G0398400, EPlOGLG00000031220, EPlOGLG00000016576,
ORGLA06G0115200, ORGLA04G0270500, ORGLA10G0128400, EPlOGLG00000028094, ORGLA07G0113200, ORGLA11G0027400, EPlOGLG00000001567, ORGLA01G0182800, EPlOGLG00000033825, ORGLA02G0360700, ORGLA11G0103500, EPlOGLG00000018610, ORGLA03G0250000, ORGLA04G0204000, ORGLA11G0181900, EPlOGLG00000038503, EPlOGLG00000003150, EPlOGLG00000006186, ORGLA06G0021100, ORGLA04G0001400, EPlOGLG00000031438, ORGLA07G0044500, ORGLA09G0058000, ORGLA06G0220800, EPlOGLG00000004450,
EPlOGLG00000034052, ORGLA02G0299100, ORGLA11G0129200, ORGLA02G0109900, ORGLA12G0184300, ORGLA11G0113100, EPlOGLG00000035263, EPlOGLG00000019647, ORGLA02G0265600, ORGLA02G0173300, ORGLA08G0001300, ORGLA02G0166100, EPlOGLG00000023903, ORGLA03G0281800, ORGLA01G0070500, ORGLA10G0115100, ORGLA02G0189200, EPlOGLG00000027047, ORGLA03G0034400, ORGLA08G0146500, EPlOGLG00000011011, EPlOGLG00000004014, EPlOGLG00000015085, ORGLA09G0082600, EPlOGLG00000001888,
ORGLA11G0117300, EPlOGLG00000038524, EPlOGLG00000008080, EPlOGLG00000033595, ORGLA11G0170800, ORGLA08G0062600, ORGLA05G0044900, ORGLA01G0248100, EPlOGLG00000022359, ORGLA08G0085600, ORGLA11G0105600, EPlOGLG00000035122, EPlOGLG00000010450, ORGLA07G0181200, ORGLA02G0049500, ORGLA04G0147900, EPlOGLG00000013104, ORGLA01G0187200, ORGLA11G0189500, ORGLA02G0245000, ORGLA05G0030400, EPlOGLG00000034143, ORGLA04G0003400, EPlOGLG00000024603, EPlOGLG00000003755,
EPlOGLG00000012515, ORGLA12G0026200, ORGLA12G0003100, EPlOGLG00000000591, ORGLA08G0038400, EPlOGLG00000040473, ORGLA03G0240500, ORGLA02G0238300, EPlOGLG00000003596, ORGLA04G0204300, EPlOGLG00000014913, ORGLA08G0210800, ORGLA02G0224500, EPlOGLG00000005904, EPlOGLG00000031390, ORGLA06G0088800, EPlOGLG00000024533, EPlOGLG00000004945, ORGLA02G0018800, ORGLA04G0062600, ORGLA03G0207100, EPlOGLG00000032880, ORGLA12G0069200, EPlOGLG00000032673, EPlOGLG00000036425,
EPlOGLG00000005341, ORGLA12G0165800, ORGLA10G0071800, ORGLA03G0093200, ORGLA01G0224100, ORGLA02G0100500, EPlOGLG00000034635, EPlOGLG00000030104, ORGLA05G0224200, EPlOGLG00000031702, EPlOGLG00000006163, ORGLA06G0179900, ORGLA09G0006800, ORGLA03G0096500, EPlOGLG00000034203, ORGLA06G0035700, EPlOGLG00000040967, EPlOGLG00000012856, ORGLA01G0148800, ORGLA09G0119900, ORGLA03G0257400, ORGLA08G0039500, EPlOGLG00000030020, ORGLA04G0110200, EPlOGLG00000019539,
EPlOGLG00000004651, EPlOGLG00000040834, ORGLA08G0008500, EPlOGLG00000003239, ORGLA08G0224700, ORGLA09G0164500, ORGLA07G0052800, EPlOGLG00000019761, ORGLA12G0154000, ORGLA04G0087400, EPlOGLG00000001935, EPlOGLG00000040672, ORGLA02G0121100, ORGLA01G0306200, EPlOGLG00000001672, EPlOGLG00000003831, EPlOGLG00000004111, EPlOGLG00000040522, ORGLA05G0137000, ORGLA03G0053700, EPlOGLG00000030588, EPlOGLG00000021349, EPlOGLG00000003154, ORGLA05G0064400, ORGLA07G0014600,
ORGLA09G0177800, EPlOGLG00000034998, EPlOGLG00000012463, EPlOGLG00000033853, ORGLA04G0117300, EPlOGLG00000007652, ORGLA12G0108900, ORGLA05G0219900, EPlOGLG00000001865, ORGLA04G0258700, ORGLA02G0256800, EPlOGLG00000033769, ORGLA11G0062000, ORGLA03G0143300, ORGLA10G0019200, EPlOGLG00000007895, ORGLA08G0019700, ORGLA02G0190900, EPlOGLG00000004350, ORGLA05G0065200, ORGLA11G0049300, ORGLA02G0270300, ORGLA05G0211300, EPlOGLG00000036567, EPlOGLG00000039873,
EPlOGLG00000026272, EPlOGLG00000038530, EPlOGLG00000034310, ORGLA07G0053600, EPlOGLG00000014532, ORGLA01G0031000, EPlOGLG00000023411, EPlOGLG00000001951, EPlOGLG00000004516, ORGLA02G0282200, ORGLA12G0049000, EPlOGLG00000001665, ORGLA03G0042400, EPlOGLG00000033819, ORGLA01G0141700, ORGLA11G0059000, EPlOGLG00000040128, ORGLA10G0107200, EPlOGLG00000023306, ORGLA06G0135900, EPlOGLG00000002958, EPlOGLG00000040969, EPlOGLG00000019736, ORGLA01G0277600, EPlOGLG00000021331,
EPlOGLG00000034226, ORGLA10G0044300, EPlOGLG00000027050, EPlOGLG00000006283, EPlOGLG00000010438, ORGLA05G0068700, EPlOGLG00000026270, ORGLA11G0012300, EPlOGLG00000000961, ORGLA12G0034400, EPlOGLG00000032882, ORGLA01G0273900, EPlOGLG00000031407, ORGLA04G0237800, EPlOGLG00000030876, ORGLA10G0158600, ORGLA02G0166800, EPlOGLG00000001035, EPlOGLG00000019998, EPlOGLG00000001839, ORGLA06G0287100, EPlOGLG00000039881, ORGLA07G0163700, EPlOGLG00000002264, ORGLA12G0157700,
EPlOGLG00000015706, ORGLA05G0214900, EPlOGLG00000013489, ORGLA03G0224600, ORGLA07G0210000, ORGLA08G0025000, EPlOGLG00000039735, ORGLA08G0039700, ORGLA11G0205500, EPlOGLG00000002700, ORGLA11G0011800, EPlOGLG00000001931, ORGLA05G0057800, EPlOGLG00000018592, ORGLA11G0068000, ORGLA11G0186900, ORGLA04G0130300, EPlOGLG00000028866, ORGLA06G0066000, EPlOGLG00000034894, ORGLA10G0127100, ORGLA03G0145000, EPlOGLG00000010714, ORGLA10G0051800, ORGLA11G0165700,
EPlOGLG00000024472, ORGLA08G0092500, ORGLA02G0085400, ORGLA07G0195500, EPlOGLG00000017418, ORGLA09G0122600, ORGLA02G0205300, EPlOGLG00000014267, ORGLA01G0278200, EPlOGLG00000034942, ORGLA04G0230200, ORGLA01G0062100, ORGLA07G0161300, EPlOGLG00000014881, EPlOGLG00000028957, EPlOGLG00000019270, EPlOGLG00000009729, ORGLA06G0001600, EPlOGLG00000023159, EPlOGLG00000004158, ORGLA03G0285600, ORGLA03G0143100, ORGLA03G0298500, EPlOGLG00000031566, EPlOGLG00000016905,
ORGLA12G0032300, EPlOGLG00000031452, ORGLA01G0069400, EPlOGLG00000003281, EPlOGLG00000029725, EPlOGLG00000031776, ORGLA05G0145400, ORGLA06G0004600, ORGLA04G0231200, ORGLA05G0020600, ORGLA02G0035600, EPlOGLG00000003244, ORGLA01G0126600, ORGLA03G0260000, ORGLA05G0093400, EPlOGLG00000000741, ORGLA03G0289300, ORGLA02G0058900, ORGLA01G0125100, ORGLA05G0199700, ORGLA05G0143300, ORGLA02G0255700, ORGLA11G0222400, ORGLA01G0368700, EPlOGLG00000001966,
EPlOGLG00000006632, ORGLA08G0150100, EPlOGLG00000029321, EPlOGLG00000031504, ORGLA02G0288300, EPlOGLG00000019697, ORGLA05G0122100, EPlOGLG00000034620, EPlOGLG00000040329, EPlOGLG00000040139, EPlOGLG00000040852, ORGLA10G0063300, EPlOGLG00000036749, ORGLA08G0027900, ORGLA08G0091600, ORGLA09G0035400, EPlOGLG00000032622, ORGLA01G0048600, ORGLA06G0027000, EPlOGLG00000007788, ORGLA04G0079900, ORGLA10G0126300, ORGLA03G0294300, EPlOGLG00000003170, ORGLA08G0006000,
EPlOGLG00000014586, EPlOGLG00000031582, ORGLA01G0385500, ORGLA11G0155800, EPlOGLG00000037622, ORGLA01G0105600, ORGLA01G0197200, EPlOGLG00000018365, ORGLA02G0093000, ORGLA05G0234300, ORGLA03G0277000, ORGLA09G0128500, EPlOGLG00000014345, ORGLA09G0067700, EPlOGLG00000038651, ORGLA08G0073700, EPlOGLG00000031534, EPlOGLG00000008737, EPlOGLG00000000089, EPlOGLG00000000842, EPlOGLG00000019721, ORGLA08G0203500, ORGLA04G0077600, ORGLA03G0160300, ORGLA03G0005000,
EPlOGLG00000030192, ORGLA01G0351500, EPlOGLG00000039782, ORGLA01G0356600, EPlOGLG00000038471, EPlOGLG00000031401, ORGLA12G0055500, ORGLA11G0018000, ORGLA03G0056700, EPlOGLG00000031467, ORGLA06G0274500, ORGLA11G0168600, EPlOGLG00000017760, ORGLA07G0076400, EPlOGLG00000022813, ORGLA11G0223600, ORGLA05G0208500, ORGLA03G0060000, ORGLA07G0152600, ORGLA08G0035700, EPlOGLG00000025990, ORGLA02G0031300, EPlOGLG00000041054, EPlOGLG00000007248, EPlOGLG00000035731,
EPlOGLG00000001884, ORGLA07G0224000, ORGLA01G0107400, ORGLA09G0083500, ORGLA10G0097700, EPlOGLG00000012715, EPlOGLG00000008650, ORGLA02G0120700, ORGLA06G0040400, ORGLA01G0124300, ORGLA06G0011800, EPlOGLG00000016816, EPlOGLG00000018809, ORGLA06G0022600, EPlOGLG00000030176, EPlOGLG00000015455, ORGLA08G0066500, EPlOGLG00000034633, ORGLA02G0302500, ORGLA01G0218900, ORGLA01G0249500, ORGLA10G0068900, EPlOGLG00000018246, ORGLA06G0223400, ORGLA02G0009100,
ORGLA10G0129400, ORGLA11G0067200, EPlOGLG00000000668, EPlOGLG00000006130, ORGLA04G0265800, ORGLA06G0050700, ORGLA08G0141200, EPlOGLG00000001052, ORGLA08G0064700, EPlOGLG00000003753, EPlOGLG00000018941, ORGLA11G0054300, ORGLA05G0035700, ORGLA11G0190100, EPlOGLG00000040052, EPlOGLG00000010916, EPlOGLG00000004086, ORGLA01G0347200, EPlOGLG00000039204, EPlOGLG00000035241, ORGLA03G0217000, EPlOGLG00000010388, ORGLA04G0032800, ORGLA09G0047200, ORGLA10G0101400,
EPlOGLG00000025246, ORGLA03G0155100, ORGLA07G0047200, ORGLA08G0126700, ORGLA07G0188700, ORGLA08G0147300, EPlOGLG00000015507, ORGLA01G0128400, ORGLA07G0250300, ORGLA03G0300000, EPlOGLG00000038443, ORGLA01G0106600, ORGLA12G0130500, EPlOGLG00000010343, ORGLA03G0074500, EPlOGLG00000033614, ORGLA03G0289600, ORGLA02G0222200, ORGLA08G0071500, ORGLA03G0221900, EPlOGLG00000003092, EPlOGLG00000034340, ORGLA11G0089700, ORGLA07G0220900, ORGLA10G0122200,
ORGLA07G0143100, ORGLA10G0110700, EPlOGLG00000003309, ORGLA08G0129900, EPlOGLG00000019042, EPlOGLG00000040947, EPlOGLG00000030505, EPlOGLG00000027067, EPlOGLG00000020659, ORGLA08G0190700, ORGLA03G0217300, ORGLA03G0217700, ORGLA11G0176000, ORGLA04G0262800, ORGLA04G0140300, ORGLA07G0254900, EPlOGLG00000023333, EPlOGLG00000021539, EPlOGLG00000028797, ORGLA03G0196600, ORGLA10G0136100, EPlOGLG00000039497, EPlOGLG00000038361, ORGLA04G0167300, EPlOGLG00000037733,
EPlOGLG00000012481, ORGLA01G0100000, EPlOGLG00000032046, ORGLA08G0108300, ORGLA08G0075900, ORGLA09G0057900, ORGLA11G0095800, ORGLA10G0144200, ORGLA05G0017700, ORGLA12G0154600, ORGLA01G0076800, ORGLA02G0242900, EPlOGLG00000018654, ORGLA03G0323500, EPlOGLG00000033020, ORGLA07G0050000, EPlOGLG00000038245, EPlOGLG00000030795, EPlOGLG00000017725, EPlOGLG00000012656, ORGLA12G0152800, ORGLA03G0124700, ORGLA02G0154800, ORGLA01G0356500, ORGLA05G0177100,
ORGLA01G0371300, EPlOGLG00000025147, ORGLA04G0273700, ORGLA03G0195900, ORGLA02G0168800, ORGLA02G0054500, ORGLA08G0055700, ORGLA04G0226600, EPlOGLG00000036550, EPlOGLG00000003179, EPlOGLG00000028613, EPlOGLG00000031204, ORGLA10G0127300, ORGLA02G0056500, ORGLA09G0125300, ORGLA05G0081800, ORGLA08G0028200, ORGLA02G0267200, ORGLA02G0121500, EPlOGLG00000034978, ORGLA03G0120600, ORGLA04G0021300, ORGLA09G0088300, EPlOGLG00000027756, EPlOGLG00000017694,
EPlOGLG00000005572, EPlOGLG00000023822, ORGLA02G0260600, EPlOGLG00000010338, EPlOGLG00000032958, ORGLA07G0124300, ORGLA05G0104300, ORGLA07G0055000, ORGLA09G0002500, ORGLA08G0128700, ORGLA08G0105700, ORGLA11G0036200, ORGLA02G0068400, ORGLA05G0203900, ORGLA12G0044600, EPlOGLG00000003566, EPlOGLG00000035254, EPlOGLG00000013256, ORGLA09G0070700, ORGLA07G0110100, EPlOGLG00000005672, ORGLA03G0307400, EPlOGLG00000005121, EPlOGLG00000022264, EPlOGLG00000025994,
ORGLA10G0075200, ORGLA03G0154800, ORGLA11G0201800, ORGLA07G0021700, EPlOGLG00000032701, EPlOGLG00000016052, EPlOGLG00000033491, EPlOGLG00000031479, EPlOGLG00000000810, EPlOGLG00000002539, EPlOGLG00000033895, EPlOGLG00000032643, ORGLA03G0175800, ORGLA05G0076300, EPlOGLG00000000389, ORGLA01G0083100, ORGLA05G0059300, EPlOGLG00000024527, EPlOGLG00000020272, ORGLA03G0171300, ORGLA05G0084400, EPlOGLG00000039788, EPlOGLG00000007183, ORGLA02G0002300, ORGLA12G0203600
